Cationic antimicrobial peptide (CAMP) resistance - Achromobacter mucicolens
KEGG pathway amui01503
Organism: Achromobacter mucicolens (Prokaryotes > Bacteria > Betaproteobacteria > Achromobacter)
Genes are placed on KEGG's reference pathway by orthology. The organism may not use every step.
Only part of this genome's gene assignments is listed here.
Class: Human Diseases > Drug resistance: antimicrobial

Cationic antimicrobial peptides (CAMPs) play an important role in host defense against microbial infection and are key components of the innate immune response. These are found among all classes of life ranging from prokaryotes to humans. In addition to the natural peptides, thousands of synthetic variants have been produced. CAMPs weaken the integrity of the bacterial inner and outer membranes and subsequently kill bacterial cells. On the other hand, bacteria have developed a number of mechanisms against CAMPs. These resistance mechanisms include decreased affinity to CAMPs by substitution of anionic cell surface constituents with cationic molecules; biosynthesis and crosslinking of cell envelope components; external trapping mechanisms that bind or neutralize the CAMPs by direct secretion of proteins, or the release of CAMPs binding molecules from the host cell surface; membrane efflux pumps; and production of peptidases.

## Interactions and regulation (reference wiring, genes placed by orthology)
* Polymyxin B (INN)/Colistin (INN) activates PE062_11390 [parS].
* PE062_11390 [parS] activates PE062_11395 [parR].
* PE062_07215 [acrA] group (PE062_07215 [acrA], PE062_13995 [acrA], PE062_15185 [acrA], PE062_27050 [acrA]) binds PE062_07220 [acrB] group (PE062_07220 [acrB], PE062_13990 [acrB], PE062_15180 [acrB], PE062_27055 [acrB]).
* The complex of PE062_07215 [acrA] group + PE062_07220 [acrB] group binds PE062_26245 [tolC].
* lpxA activates KDO2-lipid A.
* PE062_17010 [dltD]/PE062_26735 [dltD] binds PE062_26745 [dltB].
* PE062_03685 [dltC]/PE062_26730 [dltC] binds D-Alanine.

## Genes
* lpxA (PE062_07770): UDP-N-acetylglucosamine acyltransferase [K00677; EC 2.3.1.129]
* PE062_01075: N-acetylmuramoyl-L-alanine amidase [K01448; EC 3.5.1.28]
* PE062_03680: AMP-binding protein [K03367; EC 6.1.1.13]
* PE062_26750: D-alanine--poly(phosphoribitol) ligase [K03367; EC 6.1.1.13]
* PE062_07215: efflux RND transporter periplasmic adaptor subunit [K03585]
* PE062_13995: efflux RND transporter periplasmic adaptor subunit [K03585]
* PE062_15185: efflux RND transporter periplasmic adaptor subunit [K03585]
* PE062_27050: efflux RND transporter periplasmic adaptor subunit [K03585]
* PE062_26745: membrane-bound O-acyltransferase [K03739]
* PE062_17010: D-alanyl-lipoteichoic acid biosynthesis protein DltD [K03740]
* PE062_26735: D-alanyl-lipoteichoic acid biosynthesis protein DltD [K03740]
* PE062_26245: TolC family outer membrane protein [K12340]
* pagP (PE062_00165): lipid IVA palmitoyltransferase [K12973; EC 2.3.1.251]
* PE062_03685: acyl carrier protein [K14188; EC 6.1.1.13]
* PE062_26730: acyl carrier protein [K14188; EC 6.1.1.13]
* PE062_11390: ATP-binding protein [K18072; EC 2.7.13.3]
* PE062_11395: winged helix-turn-helix domain-containing protein [K18073]
* PE062_07220: efflux RND transporter permease subunit [K18138]
* PE062_13990: multidrug efflux RND transporter permease subunit [K18138]
* PE062_15180: multidrug efflux RND transporter permease subunit [K18138]
* PE062_27055: efflux RND transporter permease subunit [K18138]
